DTDP-L-rhamnose biosynthesis in Flavimaricola marinus

Class: Carbohydrate biosynthesis. Proteins placed by automatic annotation (unreviewed entries).

Member: dTDP-4-dehydrorhamnose 3,5-epimerase (EC 5.1.3.13). Genes: rfbC (LOM8899_04117, A0A238LKM1)
  dTDP-4-dehydro-6-deoxy-alpha-D-glucose = dTDP-4-dehydro-beta-L-rhamnose [RHEA:16969]
Member: dTDP-4-dehydrorhamnose reductase (EC 1.1.1.133). Genes: rfbD_2 (LOM8899_04115, A0A238LJY4)
  dTDP-beta-L-rhamnose + NADP(+) = dTDP-4-dehydro-beta-L-rhamnose + NADPH + H(+) [RHEA:21796]
